Organism: Petunia axillaris
Source: MapMan bin assignment (PLAZA 5.0)

Protease (2):
Peaxi162Scf00498g00738, Peaxi162Scf00646g00224

Protease (2):
Peaxi162Scf00299g00720, Peaxi162Scf00495g00216

Protease (1):
Peaxi162Scf00338g00116

Protease (1):
Peaxi162Scf00234g00413

Peptidase (1):
Peaxi162Scf00107g01625

MapMan bin: Protein homeostasis > ubiquitin-proteasome system > ubiquitin-fold protein deconjugation > SUMO deconjugation
Identifier: 19.2.3.2
Parent bin: Protein homeostasis > ubiquitin-proteasome system > ubiquitin-fold protein deconjugation
Child terms with annotated genes: Protein homeostasis > ubiquitin-proteasome system > ubiquitin-fold protein deconjugation > SUMO deconjugation > protease (ELS) (2); Protein homeostasis > ubiquitin-proteasome system > ubiquitin-fold protein deconjugation > SUMO deconjugation > protease (SPF) (2); Protein homeostasis > ubiquitin-proteasome system > ubiquitin-fold protein deconjugation > SUMO deconjugation > protease (OTS) (1); Protein homeostasis > ubiquitin-proteasome system > ubiquitin-fold protein deconjugation > SUMO deconjugation > protease (FUG) (1); Protein homeostasis > ubiquitin-proteasome system > ubiquitin-fold protein deconjugation > SUMO deconjugation > peptidase (DeSI) (1)
